Spermidine biosynthesis in Candidatus Macondimonas diazotrophica

Class: Amine and polyamine biosynthesis. Proteins placed by automatic annotation (unreviewed entries).

Sub-pathway: spermidine from putrescine
Step 1 of 1: spermidine synthase (EC 2.5.1.16). Genes: speE (E4680_01265, A0A4Z0FD65)
  S-adenosyl 3-(methylsulfanyl)propylamine + putrescine = S-methyl-5'-thioadenosine + spermidine + H(+) [RHEA:12721]
